Lysine degradation in Carnobacterium sp. (strain 17-4)
Subsystem of Path2Models BMID000000140519, a genome-scale metabolic model of Carnobacterium sp. (strain 17-4). It holds 9 reactions and 13 genes.
The model assigns no subsystems; reactions are grouped by the KEGG pathway of their KEGG reaction, so a group may be only a fragment of its pathway. Arrows are two-way because the pipeline did not curate directions.

reaction | equation | compartment | EC | gene rule | PMID
Acetyl-CoA:acetyl-CoA C-acetyltransferase | CoA + acetoacetyl-CoA(4-) <-> 2 acetyl-CoA(4-) | intracellular | 2.3.1.16, 2.3.1.9 | CAR_c13410 or CAR_c21870 | -
D-Lysine:2-oxocarboxylate aminotransferase | a 2-oxocarboxylate + D-lysinium(1+) <-> a D-amino acid + 6-amino-2-oxohexanoic acid zwitterion | intracellular | 2.6.1.21 | CAR_c07190 | -
(S)-3-Hydroxybutanoyl-CoA hydro-lyase | H2O + crotonoyl-CoA(4-) <-> (S)-3-hydroxybutanoyl-CoA(4-) | intracellular | 4.2.1.-, 4.2.1.116, 4.2.1.17, 4.2.1.55 | CAR_c21840 or MetaCyc_GHHT_2184_MONOMER | -
(S)-3-Hydroxybutanoyl-CoA:NAD+ oxidoreductase | H(+) + NADH(2-) + acetoacetyl-CoA(4-) <-> (S)-3-hydroxybutanoyl-CoA(4-) + NAD(+) | intracellular | 1.1.1.157, 1.1.1.211, 1.1.1.35 | CAR_c16350 or CAR_c21850 | -
4-Trimethylammoniobutanal:NAD+ 1-oxidoreductase | H2O + NAD(+) + 4-trimethylammoniobutanal <-> 2 H(+) + NADH(2-) + 4-(trimethylammonio)butanoate | intracellular | 1.2.1.3, 1.2.1.47 | CAR_c19210 | -
Butanoyl-CoA:(acceptor) 2,3-oxidoreductase | H(+) + NADH(2-) + crotonoyl-CoA(4-) <-> butanoyl-CoA + NAD(+) | intracellular | 1.3.1.44, 1.3.8.1, 1.3.99.2 | CAR_c21860 | -
butanoyl-CoA:NADP+ 2,3-oxidoreductase | H(+) + crotonoyl-CoA(4-) + NADPH <-> butanoyl-CoA + NADP(+) | intracellular | 1.3.1.86 | MetaCyc_GHHT_2109_MONOMER | -
L-lysine carboxy-lyase (cadaverine-forming) | H(+) + L-lysinium(1+) <-> CO(2) + cadaverine | intracellular | 4.1.1.18 | MetaCyc_GHHT_249_MONOMER | -
Glutaryl-CoA:(acceptor) 2,3-oxidoreductase (decarboxylating) | CO(2) + crotonoyl-CoA(4-) + a reduced electron-transfer flavoprotein <-> Electron-transferring flavoprotein + glutaryl-CoA(5-) | intracellular | 1.3.8.6, 1.3.99.7 | CAR_c16370 or CAR_c21890 | -

Genes: CAR_c16350, CAR_c21850, CAR_c13410, CAR_c21870, CAR_c07190, CAR_c16370, CAR_c21890, CAR_c19210, CAR_c21860, CAR_c21840, MetaCyc_GHHT_2184_MONOMER, MetaCyc_GHHT_249_MONOMER, MetaCyc_GHHT_2109_MONOMER